Lelliottia_amnigena_S32_bc32__testmultiplegenomes_RAST_fbamodel_SEED_model (TheMEMOLab/SalmonMicrobialGenomeAtlas_SMGA), a genome-scale metabolic model of Lelliottia amnigena: subsystems with one or two reactions
The model file names no subsystems; reactions are grouped by the subsystem or pathway that their identifiers have in BiGG, VMH, KEGG or MetaCyc, so a group may be only a fragment of its pathway.

1. sn glycerol 3 phosphate ubiquinone 8 oxidoreductase, EC 1.1.5.3, 1.1.99.5
   Glycerol-3-phosphate + Ubiquinone-8 → Glycerone-phosphate + Ubiquinol-8  (cytosol_0)
   Genes: Lelliottia_amnigena_S32_bc32__testmultiplegenomes.RAST.CDS.3091 or Lelliottia_amnigena_S32_bc32__testmultiplegenomes.RAST.CDS.4510 or (Lelliottia_amnigena_S32_bc32__testmultiplegenomes.RAST.CDS.4511 and (Lelliottia_amnigena_S32_bc32__testmultiplegenomes.RAST.CDS.4513 or Lelliottia_amnigena_S32_bc32__testmultiplegenomes.RAST.CDS.4512))
2. anaerobic glycerol 3 phosphate dehydrogenase, EC 1.1.5.3, 1.1.99.5
   Glycerol-3-phosphate + 2-Demethylmenaquinone 8 → Glycerone-phosphate + 2-Demethylmenaquinol 8  (cytosol_0)
   Genes: Lelliottia_amnigena_S32_bc32__testmultiplegenomes.RAST.CDS.3091 or ((Lelliottia_amnigena_S32_bc32__testmultiplegenomes.RAST.CDS.4513 or Lelliottia_amnigena_S32_bc32__testmultiplegenomes.RAST.CDS.4512) and Lelliottia_amnigena_S32_bc32__testmultiplegenomes.RAST.CDS.4511)
Subsystem: glycerol-3-phosphate to cytochrome bo oxidase electron transfer

1. diphosphate phosphohydrolase, EC 3.6.1.1
   H2O + PPi → 2 Phosphate + H+  (cytosol_0)
   Genes: Lelliottia_amnigena_S32_bc32__testmultiplegenomes.RAST.CDS.2061 or Lelliottia_amnigena_S32_bc32__testmultiplegenomes.RAST.CDS.5630
Subsystem: (aminomethyl)phosphonate degradation

1. ATP:acetate phosphotransferase, EC 2.7.2.1, 2.7.2.15
   ATP + Acetate ⇌ ADP + Acetylphosphate  (cytosol_0)
   Genes: Lelliottia_amnigena_S32_bc32__testmultiplegenomes.RAST.CDS.3442 or Lelliottia_amnigena_S32_bc32__testmultiplegenomes.RAST.CDS.4470 or Lelliottia_amnigena_S32_bc32__testmultiplegenomes.RAST.CDS.3441
2. acetyl CoA phosphate acetyltransferase, EC 2.3.1.8
   Phosphate + Acetyl-CoA ⇌ CoA + Acetylphosphate  (cytosol_0)
   Genes: Lelliottia_amnigena_S32_bc32__testmultiplegenomes.RAST.CDS.4467 or Lelliottia_amnigena_S32_bc32__testmultiplegenomes.RAST.CDS.4468 or Lelliottia_amnigena_S32_bc32__testmultiplegenomes.RAST.CDS.4469
Subsystem: Taurine and hypotaurine metabolism

1. Formate-hydrogen lyase
   Formate + H+ → CO2 + H2  (cytosol_0)
   Genes: Lelliottia_amnigena_S32_bc32__testmultiplegenomes.RAST.CDS.3968 or (Lelliottia_amnigena_S32_bc32__testmultiplegenomes.RAST.CDS.3970 or Lelliottia_amnigena_S32_bc32__testmultiplegenomes.RAST.CDS.3969) or (Lelliottia_amnigena_S32_bc32__testmultiplegenomes.RAST.CDS.3972 or Lelliottia_amnigena_S32_bc32__testmultiplegenomes.RAST.CDS.3973) or Lelliottia_amnigena_S32_bc32__testmultiplegenomes.RAST.CDS.3971 or Lelliottia_amnigena_S32_bc32__testmultiplegenomes.RAST.CDS.3974 or Lelliottia_amnigena_S32_bc32__testmultiplegenomes.RAST.CDS.3967
Subsystem: mixed acid fermentation

1. glycerol transport in/out via diffusion reversible
   Glycerol [cytosol_0] ⇌ Glycerol [extracellular_0]
   Genes: Lelliottia_amnigena_S32_bc32__testmultiplegenomes.RAST.CDS.2776
Subsystem: glycerol degradation I

1. propanoyl CoA NADP plus 2 oxidoreductase, EC 1.3.1.-, 1.3.1.84
   NADPH + Acrylyl-CoA ⇌ NADP + Propionyl-CoA  (cytosol_0)
   Genes: Lelliottia_amnigena_S32_bc32__testmultiplegenomes.RAST.CDS.3282
2. Succinate:(acceptor) oxidoreductase, EC 1.3.99.1
   FAD + Succinate + H+ → Fumarate + FADH2  (cytosol_0)
   Genes: (Lelliottia_amnigena_S32_bc32__testmultiplegenomes.RAST.CDS.1117 or Lelliottia_amnigena_S32_bc32__testmultiplegenomes.RAST.CDS.1116) or Lelliottia_amnigena_S32_bc32__testmultiplegenomes.RAST.CDS.1118 or Lelliottia_amnigena_S32_bc32__testmultiplegenomes.RAST.CDS.2143 or Lelliottia_amnigena_S32_bc32__testmultiplegenomes.RAST.CDS.2144
Subsystem: Carbon fixation pathways in prokaryotes

1. Superoxide:superoxide oxidoreductase, EC 1.15.1.1
   O2 + H2O2 → 2 H+ + 2 O2-  (cytosol_0)
   Genes: Lelliottia_amnigena_S32_bc32__testmultiplegenomes.RAST.CDS.2750 or Lelliottia_amnigena_S32_bc32__testmultiplegenomes.RAST.CDS.329 or Lelliottia_amnigena_S32_bc32__testmultiplegenomes.RAST.CDS.347
Subsystem: superoxide radicals degradation

1. FAD dependent malate dehydrogenase, EC 1.1.5.4, 1.1.99.16
   L-Malate + Ubiquinone-8 → Oxaloacetate + Ubiquinol-8  (cytosol_0)
   Genes: Lelliottia_amnigena_S32_bc32__testmultiplegenomes.RAST.CDS.4535
Subsystem: TCA cycle VII (acetate-producers)

1. F1 ATPase, EC 3.6.3.14, 7.1.2.2
   ADP [cytosol_0] + Phosphate [cytosol_0] + 4 H+ [extracellular_0] ⇌ H2O [cytosol_0] + ATP [cytosol_0] + 3 H+ [cytosol_0]
   Genes: Lelliottia_amnigena_S32_bc32__testmultiplegenomes.RAST.CDS.2643 or Lelliottia_amnigena_S32_bc32__testmultiplegenomes.RAST.CDS.2644 or (Lelliottia_amnigena_S32_bc32__testmultiplegenomes.RAST.CDS.2638 and Lelliottia_amnigena_S32_bc32__testmultiplegenomes.RAST.CDS.2642 and Lelliottia_amnigena_S32_bc32__testmultiplegenomes.RAST.CDS.2637 and (Lelliottia_amnigena_S32_bc32__testmultiplegenomes.RAST.CDS.2641 or Lelliottia_amnigena_S32_bc32__testmultiplegenomes.RAST.CDS.2640) and Lelliottia_amnigena_S32_bc32__testmultiplegenomes.RAST.CDS.2639 and Lelliottia_amnigena_S32_bc32__testmultiplegenomes.RAST.CDS.2646) or Lelliottia_amnigena_S32_bc32__testmultiplegenomes.RAST.CDS.2645
Subsystem: ATP biosynthesis

1. D-lactate dehydrogenase, EC 1.1.-.-, 1.1.2.4, 1.1.5.-
   D-Lactate + Ubiquinone-8 → Pyruvate + Ubiquinol-8  (cytosol_0)
   Genes: Lelliottia_amnigena_S32_bc32__testmultiplegenomes.RAST.CDS.33 or Lelliottia_amnigena_S32_bc32__testmultiplegenomes.RAST.CDS.4618 or Lelliottia_amnigena_S32_bc32__testmultiplegenomes.RAST.CDS.4620 or Lelliottia_amnigena_S32_bc32__testmultiplegenomes.RAST.CDS.4619 or Lelliottia_amnigena_S32_bc32__testmultiplegenomes.RAST.CDS.4621
Subsystem: superpathway of methylglyoxal degradation

1. dihydronicotinamide adenine dinucleotide coenzyme Q reductase, EC 1.6.5.2, 1.6.5.3, 1.6.5.9
   NADH + H+ + Ubiquinone-8 → NAD + Ubiquinol-8  (cytosol_0)
   Genes: (Lelliottia_amnigena_S32_bc32__testmultiplegenomes.RAST.CDS.637 or Lelliottia_amnigena_S32_bc32__testmultiplegenomes.RAST.CDS.5629) or Lelliottia_amnigena_S32_bc32__testmultiplegenomes.RAST.CDS.2254 or Lelliottia_amnigena_S32_bc32__testmultiplegenomes.RAST.CDS.5557
2. fumarate reductase complex ie FRD involved in anaerobic respiration repressed in aerobic respiration, EC 1.3.5.1, 1.3.99.1
   Succinate + Ubiquinone-8 → Fumarate + Ubiquinol-8  (cytosol_0)
   Genes: Lelliottia_amnigena_S32_bc32__testmultiplegenomes.RAST.CDS.2141 or ((Lelliottia_amnigena_S32_bc32__testmultiplegenomes.RAST.CDS.1116 or Lelliottia_amnigena_S32_bc32__testmultiplegenomes.RAST.CDS.1117) and Lelliottia_amnigena_S32_bc32__testmultiplegenomes.RAST.CDS.1118 and Lelliottia_amnigena_S32_bc32__testmultiplegenomes.RAST.CDS.2144 and Lelliottia_amnigena_S32_bc32__testmultiplegenomes.RAST.CDS.2143) or (Lelliottia_amnigena_S32_bc32__testmultiplegenomes.RAST.CDS.1114 or Lelliottia_amnigena_S32_bc32__testmultiplegenomes.RAST.CDS.1113) or Lelliottia_amnigena_S32_bc32__testmultiplegenomes.RAST.CDS.1115 or Lelliottia_amnigena_S32_bc32__testmultiplegenomes.RAST.CDS.2142
Subsystem: aerobic respiration I (cytochrome c)

1. pyruvic cytochrome b1 dehydrogenase, EC 1.2.2.2, 1.2.5.1
   H2O + Pyruvate + Ubiquinone-8 → CO2 + Acetate + Ubiquinol-8  (cytosol_0)
   Genes: Lelliottia_amnigena_S32_bc32__testmultiplegenomes.RAST.CDS.946
Subsystem: pyruvate to cytochrome bo oxidase electron transfer

1. ATP:Sedoheptulose 7-phosphate 1-phosphotransferase, EC 2.7.1.11
   ATP + Sedoheptulose7-phosphate → ADP + H+ + Sedoheptulose 1,7-bisphosphate  (cytosol_0)
   Genes: Lelliottia_amnigena_S32_bc32__testmultiplegenomes.RAST.CDS.2766
Subsystem: sedoheptulose bisphosphate bypass

1. D glucose 6 phosphate NADP plus 1 oxidoreductase, EC 1.1.1.363, 1.1.1.49
   NADP + D-glucose-6-phosphate → NADPH + H+ + 6-phospho-D-glucono-1-5-lactone  (cytosol_0)
   Genes: Lelliottia_amnigena_S32_bc32__testmultiplegenomes.RAST.CDS.5090 or Lelliottia_amnigena_S32_bc32__testmultiplegenomes.RAST.CDS.5091
Subsystem: pentose phosphate pathway (oxidative branch) I

1. rxn46184_c0, EC 1.2.7.12
   H2O + Formyl-methanofurans + 2 Oxidizedferredoxin ⇌ CO2 + H+ + Methanofurans + 2 Reducedferredoxin  (cytosol_0)
   Genes: Lelliottia_amnigena_S32_bc32__testmultiplegenomes.RAST.CDS.2627
Subsystem: methanogenesis from H2 and CO2

1. Isochorismate pyruvate-hydrolase, EC 3.3.2.1
   H2O + Isochorismate → Pyruvate + 2,3-Dihydroxy-2,3-dihydrobenzoate  (cytosol_0)
   Genes: Lelliottia_amnigena_S32_bc32__testmultiplegenomes.RAST.CDS.1247 or Lelliottia_amnigena_S32_bc32__testmultiplegenomes.RAST.CDS.1247 or Lelliottia_amnigena_S32_bc32__testmultiplegenomes.RAST.CDS.471
2. 2,3-dihydro-2,3-dihydroxybenzoate:NAD+ oxidoreductase, EC 1.3.1.28
   NAD + 2,3-Dihydroxy-2,3-dihydrobenzoate → NADH + H+ + 2,3-Dihydroxybenzoate  (cytosol_0)
   Genes: Lelliottia_amnigena_S32_bc32__testmultiplegenomes.RAST.CDS.1246
Subsystem: Biosynthesis of siderophore group nonribosomal peptides

1. S ribosylhomocysteine lyase, EC 4.4.1.21
   S-Ribosylhomocysteine → Homocysteine + 4-5-dihydroxy-2-3-pentanedione  (cytosol_0)
   Genes: Lelliottia_amnigena_S32_bc32__testmultiplegenomes.RAST.CDS.4004
Subsystem: S-adenosyl-L-methionine cycle I

1. D arabinose 5 phosphate aldose ketose isomerase, EC 5.3.1.13
   D-Arabinose5-phosphate ⇌ D-Ribulose5-phosphate  (cytosol_0)
   Genes: Lelliottia_amnigena_S32_bc32__testmultiplegenomes.RAST.CDS.3987 or Lelliottia_amnigena_S32_bc32__testmultiplegenomes.RAST.CDS.3351 or Lelliottia_amnigena_S32_bc32__testmultiplegenomes.RAST.CDS.3350
Subsystem: superpathway of (Kdo)2-lipid A biosynthesis

1. heptosyltransferase I (LPS core synthesis), EC 2.4.-.-
   3 H+ + kdo2-lipid a + ADP-L-glycero-D-manno-heptose ⇌ ADP + heptosyl-kdo2-lipidA  (cytosol_0)
   Genes: Lelliottia_amnigena_S32_bc32__testmultiplegenomes.RAST.CDS.2451
2. heptosyltransferase II (LPS core synthesis), EC 2.-.-.-
   ADP-L-glycero-D-manno-heptose + heptosyl-kdo2-lipidA ⇌ ADP + heptosyl-heptosyl-kdo2-lipidA  (cytosol_0)
   Genes: Lelliottia_amnigena_S32_bc32__testmultiplegenomes.RAST.CDS.2450
Subsystem: Lipid A-core biosynthesis (E. coli K-12)

1. 2-deoxy-D-gluconate 3-dehydrogenase, EC 1.1.1.125
   NAD + 2-Deoxy-D-gluconate ⇌ NADH + H+ + 3-Dehydro-2-deoxy-D-gluconate  (cytosol_0)
   Genes: Lelliottia_amnigena_S32_bc32__testmultiplegenomes.RAST.CDS.3815 or Lelliottia_amnigena_S32_bc32__testmultiplegenomes.RAST.CDS.492 or Lelliottia_amnigena_S32_bc32__testmultiplegenomes.RAST.CDS.493 or Lelliottia_amnigena_S32_bc32__testmultiplegenomes.RAST.CDS.3814
2. 2-Deoxy-D-glucose 6-phosphate phosphohydrolase, EC 3.1.3.68
   H2O + 2-Deoxy-D-glucose 6-phosphate → Phosphate + H+ + 2-Deoxy-D-glucose  (cytosol_0)
   Genes: Lelliottia_amnigena_S32_bc32__testmultiplegenomes.RAST.CDS.491
Subsystem: 2-deoxy-D-glucose 6-phosphate degradation

1. Spermidine acetyltransferase, EC 2.3.1.57
   Acetyl-CoA + Spermidine → CoA + H+ + N1-Acetylspermidine  (cytosol_0)
   Genes: Lelliottia_amnigena_S32_bc32__testmultiplegenomes.RAST.CDS.59 or Lelliottia_amnigena_S32_bc32__testmultiplegenomes.RAST.CDS.60
Subsystem: spermine and spermidine degradation I

1. 1D myo Inositol 1 phosphate phosphohydrolase, EC 3.1.3.25
   H2O + Inositol 1-phosphate → Phosphate + L-Inositol  (cytosol_0)
   Genes: Lelliottia_amnigena_S32_bc32__testmultiplegenomes.RAST.CDS.4258
2. 1D myo Inositol 4 phosphate phosphohydrolase, EC 3.1.3.25
   H2O + Inositol 4-phosphate → Phosphate + L-Inositol  (cytosol_0)
   Genes: Lelliottia_amnigena_S32_bc32__testmultiplegenomes.RAST.CDS.4258
Subsystem: Inositol phosphate metabolism

1. lauroyl CoA hydrolase, EC 3.1.2.2
   H2O + Lauroyl-CoA → CoA + H+ + ddca  (cytosol_0)
   Genes: Lelliottia_amnigena_S32_bc32__testmultiplegenomes.RAST.CDS.1462
Subsystem: sporopollenin precursors biosynthesis

1. (5-Glutamyl)-peptide:amino-acid 5-glutamyltransferase, EC 2.3.2.2
   L-Glutamate + L-3-Cyanoalanine ⇌ H2O + gamma-Glutamyl-beta-cyanoalanine  (cytosol_0)
   Genes: Lelliottia_amnigena_S32_bc32__testmultiplegenomes.RAST.CDS.3068 or Lelliottia_amnigena_S32_bc32__testmultiplegenomes.RAST.CDS.1608
Subsystem: Cyanoamino acid metabolism

1. 2-dehydro-D-gluconate:NADP+ 2-oxidoreductase, EC 1.1.1.274
   NADP + 2-Dehydro-D-gluconate ⇌ NADPH + H+ + 2,5-diketo-D-gluconate  (cytosol_0)
   Genes: Lelliottia_amnigena_S32_bc32__testmultiplegenomes.RAST.CDS.3581
Subsystem: ketogluconate metabolism

1. L Aspartate 4 semialdehyde hydro lyase adding pyruvate and cyclizing, EC 4.2.1.52
   Pyruvate + L-Aspartate4-semialdehyde → 2 H2O + H+ + Dihydrodipicolinate  (cytosol_0)
   Genes: Lelliottia_amnigena_S32_bc32__testmultiplegenomes.RAST.CDS.4324
Subsystem: L-lysine biosynthesis I

1. acyl CoA sn glycerol 3 phosphate 1 O acyltransferase, EC 2.3.1.15
   Glycerol-3-phosphate + strcoa → CoA + 1-octadecanoyl-sn-glycerol 3-phosphate  (cytosol_0)
   Genes: Lelliottia_amnigena_S32_bc32__testmultiplegenomes.RAST.CDS.2267 or Lelliottia_amnigena_S32_bc32__testmultiplegenomes.RAST.CDS.2266
Subsystem: superpathway of phospholipid biosynthesis I (bacteria)

1. Acylamide aminohydrolase, EC 3.5.1.4
   H2O + Benzamide → NH3 + Benzoate  (cytosol_0)
   Genes: Lelliottia_amnigena_S32_bc32__testmultiplegenomes.RAST.CDS.1607 or Lelliottia_amnigena_S32_bc32__testmultiplegenomes.RAST.CDS.1194
2. 4-Nitrophenyl phosphate phosphohydrolase, EC 3.1.3.1, 3.1.3.2, 3.1.3.41
   H2O + 4-Nitrophenyl phosphate → Phosphate + PNP  (cytosol_0)
   Genes: Lelliottia_amnigena_S32_bc32__testmultiplegenomes.RAST.CDS.1547 or Lelliottia_amnigena_S32_bc32__testmultiplegenomes.RAST.CDS.1548
Subsystem: Aminobenzoate degradation

1. ATP:lipoate adenylyltransferase, EC 2.7.7.63
   ATP + Lipoate → PPi + Lipoyl-AMP  (cytosol_0)
   Genes: Lelliottia_amnigena_S32_bc32__testmultiplegenomes.RAST.CDS.1878 or Lelliottia_amnigena_S32_bc32__testmultiplegenomes.RAST.CDS.1879
2. ATP:lipoate adenylyltransferase, EC 2.7.7.63
   ATP + (R)-Lipoic acid → PPi + Lipoyl-AMP  (cytosol_0)
   Genes: Lelliottia_amnigena_S32_bc32__testmultiplegenomes.RAST.CDS.1879 or Lelliottia_amnigena_S32_bc32__testmultiplegenomes.RAST.CDS.1878
Subsystem: Lipoic acid metabolism

1. D-Glucose-1-phosphate phosphohydrolase, EC 3.1.3.10
   H2O + Glucose-1-phosphate → Phosphate + D-Glucose  (cytosol_0)
   Genes: (Lelliottia_amnigena_S32_bc32__testmultiplegenomes.RAST.CDS.768 or Lelliottia_amnigena_S32_bc32__testmultiplegenomes.RAST.CDS.767 or Lelliottia_amnigena_S32_bc32__testmultiplegenomes.RAST.CDS.769) or (Lelliottia_amnigena_S32_bc32__testmultiplegenomes.RAST.CDS.2706 or Lelliottia_amnigena_S32_bc32__testmultiplegenomes.RAST.CDS.2705)
Subsystem: glucose and glucose-1-phosphate degradation

1. FMNH2:NADP+ oxidoreductase, EC 1.5.1.-, 1.5.1.29, 1.5.1.38
   NADPH + FMN + 2 H+ → NADP + FMNH2  (cytosol_0)
   Genes: Lelliottia_amnigena_S32_bc32__testmultiplegenomes.RAST.CDS.850
Subsystem: Butirosin and neomycin biosynthesis

1. Farnesyl diphosphate Isopentenyl diphosphate farnesyl cistransferase, EC 2.5.1.-
   Isopentenyldiphosphate + Farnesyldiphosphate → PPi + H+ + trans,trans,cis-Geranylgeranyl diphosphate  (cytosol_0)
   Genes: Lelliottia_amnigena_S32_bc32__testmultiplegenomes.RAST.CDS.1662
Subsystem: rubber biosynthesis

1. Phosphoenolpyruvate:glycerone phosphotransferase, EC 2.7.1.121
   Phosphoenolpyruvate + Glycerone ⇌ Pyruvate + Glycerone-phosphate  (cytosol_0)
   Genes: Lelliottia_amnigena_S32_bc32__testmultiplegenomes.RAST.CDS.4366
Subsystem: glycerol degradation V

1. S-(hydroxymethyl)glutathione:NADP+ oxidoreductase, EC 1.1.1.284
   NADP + S-(Hydroxymethyl)glutathione ⇌ NADPH + H+ + S-Formylglutathione  (cytosol_0)
   Genes: Lelliottia_amnigena_S32_bc32__testmultiplegenomes.RAST.CDS.5855 or Lelliottia_amnigena_S32_bc32__testmultiplegenomes.RAST.CDS.5857 or Lelliottia_amnigena_S32_bc32__testmultiplegenomes.RAST.CDS.5858 or Lelliottia_amnigena_S32_bc32__testmultiplegenomes.RAST.CDS.5856
Subsystem: formaldehyde oxidation II (glutathione-dependent)

1. rxn11040, EC 1.1.1.343, 1.1.1.44
   NAD + 6-Phospho-D-gluconate → NADH + CO2 + D-Ribulose5-phosphate  (cytosol_0)
   Genes: Lelliottia_amnigena_S32_bc32__testmultiplegenomes.RAST.CDS.4748
Subsystem: heterolactic fermentation

1. 4 fumarylacetoacetate fumarylhydrolase, EC 3.7.1.2
   H+ + Fumarate + Acetoacetate ⇌ H2O + Fumarylacetoacetate  (cytosol_0)
   Genes: Lelliottia_amnigena_S32_bc32__testmultiplegenomes.RAST.CDS.3684 or Lelliottia_amnigena_S32_bc32__testmultiplegenomes.RAST.CDS.3683
Subsystem: Tyrosine metabolism

1. S-adenosyl-L-methionine:uroporphyrinogen-III C-methyltransferase, EC 2.1.1.107
   S-Adenosyl-L-methionine + UroporphyrinogenIII ⇌ S-Adenosyl-homocysteine + H+ + Precorrin 1  (cytosol_0)
   Genes: Lelliottia_amnigena_S32_bc32__testmultiplegenomes.RAST.CDS.3148
2. S-adenosyl-L-methionine:precorrin-1 C-methyltransferase, EC 2.1.1.107
   S-Adenosyl-L-methionine + Precorrin 1 ⇌ S-Adenosyl-homocysteine + Precorrin 2  (cytosol_0)
   Genes: Lelliottia_amnigena_S32_bc32__testmultiplegenomes.RAST.CDS.3148
Subsystem: adenosylcobalamin biosynthesis II (aerobic)

1. alanine racemase, EC 5.1.1.1
   L-Alanine ⇌ D-Alanine  (cytosol_0)
   Genes: Lelliottia_amnigena_S32_bc32__testmultiplegenomes.RAST.CDS.5162 or Lelliottia_amnigena_S32_bc32__testmultiplegenomes.RAST.CDS.2252 or Lelliottia_amnigena_S32_bc32__testmultiplegenomes.RAST.CDS.2251
2. D-AlanineD-Alanine ligase (ADP-forming), EC 6.3.2.4
   ATP + 2 D-Alanine → ADP + Phosphate + H+ + Ala-Ala  (cytosol_0)
   Genes: Lelliottia_amnigena_S32_bc32__testmultiplegenomes.RAST.CDS.1766 or Lelliottia_amnigena_S32_bc32__testmultiplegenomes.RAST.CDS.1552
Subsystem: D-Alanine metabolism

1. Stearoyl CoA hydrolase, EC 3.1.2.2
   H2O + strcoa → CoA + H+ + ocdca  (cytosol_0)
   Genes: Lelliottia_amnigena_S32_bc32__testmultiplegenomes.RAST.CDS.1462
Subsystem: Biosynthesis of unsaturated fatty acids

1. rxn02989
   2-Amino-3-carboxymuconate semialdehyde → H2O + Quinolinate  (cytosol_0)
   Genes: unknown gene
2. Indole-3-acetamide amidohydrolase, EC 3.5.1.4
   H2O + Indole-3-acetamide → NH3 + Indoleacetate  (cytosol_0)
   Genes: Lelliottia_amnigena_S32_bc32__testmultiplegenomes.RAST.CDS.1194 or Lelliottia_amnigena_S32_bc32__testmultiplegenomes.RAST.CDS.1607
Subsystem: Tryptophan metabolism

1. geranylgeranyl diphosphate isopentenyl diphosphate transtransferase, EC 2.5.1.81
   Isopentenyldiphosphate + Geranylgeranyl diphosphate → PPi + H+ + pendp  (cytosol_0)
   Genes: Lelliottia_amnigena_S32_bc32__testmultiplegenomes.RAST.CDS.3364
Subsystem: ophiobolin F biosynthesis

1. ATP:selenide, water phosphotransferase, EC 2.7.9.3
   H2O + ATP + Selenide → Phosphate + AMP + 2 H+ + Selenophosphate  (cytosol_0)
   Genes: Lelliottia_amnigena_S32_bc32__testmultiplegenomes.RAST.CDS.543
Subsystem: Selenocompound metabolism

1. S methylmethionine homocysteine transmethylase, EC 2.1.1.10
   Homocysteine + S-Methyl-L-methionine ⇌ 2 L-Methionine + H+  (cytosol_0)
   Genes: Lelliottia_amnigena_S32_bc32__testmultiplegenomes.RAST.CDS.1571
Subsystem: L-methionine salvage from L-homocysteine

1. L aspartate 1 carboxy lyase beta alanine forming, EC 4.1.1.11, 4.1.1.15
   L-Aspartate + H+ → CO2 + beta-Alanine  (cytosol_0)
   Genes: Lelliottia_amnigena_S32_bc32__testmultiplegenomes.RAST.CDS.1712
2. Pantoate beta alanine ligase AMP forming, EC 6.3.2.1
   ATP + beta-Alanine + Pantoate → PPi + AMP + 2 H+ + PAN  (cytosol_0)
   Genes: Lelliottia_amnigena_S32_bc32__testmultiplegenomes.RAST.CDS.1711 or Lelliottia_amnigena_S32_bc32__testmultiplegenomes.RAST.CDS.1710
Subsystem: beta-Alanine metabolism

1. acyl coenzyme A ligase, EC 6.2.1.3
   ATP + CoA + ocdca → PPi + AMP + H+ + strcoa  (cytosol_0)
   Genes: Lelliottia_amnigena_S32_bc32__testmultiplegenomes.RAST.CDS.269 or Lelliottia_amnigena_S32_bc32__testmultiplegenomes.RAST.CDS.5145
2. acyl coenzyme A ligase, EC 6.2.1.3
   ATP + CoA + Myristic acid → PPi + AMP + H+ + Myristoyl-CoA  (cytosol_0)
   Genes: Lelliottia_amnigena_S32_bc32__testmultiplegenomes.RAST.CDS.269 or Lelliottia_amnigena_S32_bc32__testmultiplegenomes.RAST.CDS.5145
Subsystem: long-chain fatty acid activation

1. AMID5, EC 3.5.1.4
   H2O + Acrylamide → NH3 + Acrylate  (cytosol_0)
   Genes: Lelliottia_amnigena_S32_bc32__testmultiplegenomes.RAST.CDS.1194 or Lelliottia_amnigena_S32_bc32__testmultiplegenomes.RAST.CDS.1607
Subsystem: Styrene degradation

1. UDPglucose:D-glucose-6-phosphate 1-alpha-D-glucosyltransferase, EC 2.4.1.15
   UDP-glucose + D-glucose-6-phosphate ⇌ UDP + Trehalose 6-phosphate  (cytosol_0)
   Genes: Lelliottia_amnigena_S32_bc32__testmultiplegenomes.RAST.CDS.5012 or Lelliottia_amnigena_S32_bc32__testmultiplegenomes.RAST.CDS.5013 or Lelliottia_amnigena_S32_bc32__testmultiplegenomes.RAST.CDS.5014
Subsystem: trehalose biosynthesis I

1. S dihydroorotate quinone oxidoreductase, EC 1.3.3.1, 1.3.5.2
   S-Dihydroorotate + Ubiquinone-8 → Orotate + Ubiquinol-8  (cytosol_0)
   Genes: Lelliottia_amnigena_S32_bc32__testmultiplegenomes.RAST.CDS.848
Subsystem: superpathway of histidine, purine, and pyrimidine biosynthesis

1. acyl-[acyl-carrier-protein] synthetase  (n-C10:0), EC 6.2.1.20
   ATP + Decanoate + ACP → PPi + AMP + H+ + Decanoyl-ACP  (cytosol_0)
   Genes: (Lelliottia_amnigena_S32_bc32__testmultiplegenomes.RAST.CDS.3840 or Lelliottia_amnigena_S32_bc32__testmultiplegenomes.RAST.CDS.3841 or Lelliottia_amnigena_S32_bc32__testmultiplegenomes.RAST.CDS.3842) or Lelliottia_amnigena_S32_bc32__testmultiplegenomes.RAST.CDS.654 or (Lelliottia_amnigena_S32_bc32__testmultiplegenomes.RAST.CDS.3842 or Lelliottia_amnigena_S32_bc32__testmultiplegenomes.RAST.CDS.3840 or Lelliottia_amnigena_S32_bc32__testmultiplegenomes.RAST.CDS.3841)
Subsystem: 9-decynoate biosynthesis

1. L-alanyl-gamma-glutamate epimerase, EC 5.1.1.-, 5.1.1.20
   L-alanine-D-glutamate ⇌ L-alanine-L-glutamate  (cytosol_0)
   Genes: Lelliottia_amnigena_S32_bc32__testmultiplegenomes.RAST.CDS.5453 or Lelliottia_amnigena_S32_bc32__testmultiplegenomes.RAST.CDS.5452 or Lelliottia_amnigena_S32_bc32__testmultiplegenomes.RAST.CDS.5451
Subsystem: muropeptide degradation

1. pyruvate carboxy lyase acetaldehyde forming, EC 4.1.1.1
   Pyruvate + H+ → CO2 + Acetaldehyde  (cytosol_0)
   Genes: Lelliottia_amnigena_S32_bc32__testmultiplegenomes.RAST.CDS.4391 or Lelliottia_amnigena_S32_bc32__testmultiplegenomes.RAST.CDS.4389 or Lelliottia_amnigena_S32_bc32__testmultiplegenomes.RAST.CDS.4390
Subsystem: pyruvate fermentation to ethanol II

1. glycinamide ribonucleotide transformylase, EC 2.1.2.-
   ATP + Formate + GAR → ADP + Phosphate + H+ + N-Formyl-GAR  (cytosol_0)
   Genes: Lelliottia_amnigena_S32_bc32__testmultiplegenomes.RAST.CDS.5094
Subsystem: superpathway of purine nucleotides de novo biosynthesis II

1. L-2-amino-3-oxobutanoate decarboxylation (spontaneous)
   H+ + L-2-Amino-acetoacetate → CO2 + Aminoacetone  (cytosol_0)
   Genes: Lelliottia_amnigena_S32_bc32__testmultiplegenomes.RAST.CDS.44
Subsystem: aminopropanol phosphate biosynthesis II

1. RXN0-5306, EC 5.1.3.-, 5.1.3.32
   alpha-L-Rhamnose ⇌ beta-L-Rhamnose  (cytosol_0)
   Genes: Lelliottia_amnigena_S32_bc32__testmultiplegenomes.RAST.CDS.2730 or Lelliottia_amnigena_S32_bc32__testmultiplegenomes.RAST.CDS.2731
Subsystem: superpathway of fucose and rhamnose degradation

1. thiamin phosphate synthase, EC 2.5.1.3
   2 H+ + 4-Amino-2-methyl-5-diphosphomethylpyrimidine + (2R,5Z)-4-methyl-5-[2-(phosphonatooxy)ethylidene]-2,5-dihydro-1,3-thiazole-2-carboxylate → CO2 + PPi + Thiamine phosphate  (cytosol_0)
   Genes: Lelliottia_amnigena_S32_bc32__testmultiplegenomes.RAST.CDS.2332
Subsystem: thiamine diphosphate biosynthesis I (E. coli)

1. ATP:[ThiS] adenylyltransferase, EC 2.7.7.73, 2.7.7.M15
   PPi + Adenylated-ThiS-Proteins → ATP + C-terminal Gly-Gly residue  (cytosol_0)
   Genes: Lelliottia_amnigena_S32_bc32__testmultiplegenomes.RAST.CDS.2333
2. thiazole synthase, EC 2.8.1.10
   2 H2O + H+ + (2R,5Z)-4-methyl-5-[2-(phosphonatooxy)ethylidene]-2,5-dihydro-1,3-thiazole-2-carboxylate + C-terminal Gly-Gly residue → 1-deoxy-D-xylulose5-phosphate + Iminoglycine + C-terminal Gly-NH-CH(2)-C(O)SH residue  (cytosol_0)
   Genes: Lelliottia_amnigena_S32_bc32__testmultiplegenomes.RAST.CDS.2334 or Lelliottia_amnigena_S32_bc32__testmultiplegenomes.RAST.CDS.2335
Subsystem: thiazole biosynthesis II (aerobic bacteria)

1. rxn41683_c0
   H+ + Molybdopterin + Mo-molybdopterin ⇌ H2O + bis(molybdenum cofactor)  (cytosol_0)
   Genes: Lelliottia_amnigena_S32_bc32__testmultiplegenomes.RAST.CDS.2665
2. rxn44539_c0, EC 2.7.7.77
   2 GTP + bis(molybdenum cofactor) ⇌ 2 PPi + bis(guanylyl molybdopterin) cofactor  (cytosol_0)
   Genes: Lelliottia_amnigena_S32_bc32__testmultiplegenomes.RAST.CDS.2665
Subsystem: bis(guanylyl molybdenum cofactor) biosynthesis

1. RXN-8243
   H2O2 + 2-Oxo-6-aminocaproate → H2O + CO2 + 5-Aminopentanoate  (cytosol_0)
   Genes: unknown gene
Subsystem: L-lysine degradation VII

1. rxn46694_c0, EC 2.5.1.129
   FMNH2 + DMAP ⇌ Phosphate + 3,3,4,5-tetramethyl-7-[(2S,3S,4R)-2,3,4-trihydroxy-5-(phosphonatooxy)pentyl]-2,3-dihydro-1H,7H-naphtho[1,8-fg]pteridine-9,11(8H,10H)-dione  (cytosol_0)
   Genes: Lelliottia_amnigena_S32_bc32__testmultiplegenomes.RAST.CDS.4444
Subsystem: prenylated FMNH2 biosynthesis

1. L-lysine:8-amino-7-oxononanoate aminotransferase, EC 2.6.1.105
   L-Lysine + 8-Amino-7-oxononanoate ⇌ 7-8-Diaminononanoate + Allysine  (cytosol_0)
   Genes: Lelliottia_amnigena_S32_bc32__testmultiplegenomes.RAST.CDS.1061
Subsystem: biotin biosynthesis II

1. rxn42709_c0, EC 4.1.99.19
   NADPH + S-Adenosyl-L-methionine + L-Tyrosine ⇌ NADP + L-Methionine + p-Cresol + 5'-Deoxyadenosine + Iminoglycine  (cytosol_0)
   Genes: Lelliottia_amnigena_S32_bc32__testmultiplegenomes.RAST.CDS.2338 or Lelliottia_amnigena_S32_bc32__testmultiplegenomes.RAST.CDS.2337
Subsystem: thiazole biosynthesis I (facultative anaerobic bacteria)

1. MobA, EC 2.7.7.77
   GTP + Mo-molybdopterin ⇌ PPi + MGD  (cytosol_0)
   Genes: Lelliottia_amnigena_S32_bc32__testmultiplegenomes.RAST.CDS.2665
Subsystem: guanylyl molybdenum cofactor biosynthesis

1. pyruvate:NAD+ 2-oxidoreductase (CoA-acetylating), EC 1.2.1.-, 1.2.1.M10, 1.2.4.1
   NAD + CoA + Pyruvate → NADH + CO2 + Acetyl-CoA  (cytosol_0)
   Genes: Lelliottia_amnigena_S32_bc32__testmultiplegenomes.RAST.CDS.1732 or Lelliottia_amnigena_S32_bc32__testmultiplegenomes.RAST.CDS.1735 or Lelliottia_amnigena_S32_bc32__testmultiplegenomes.RAST.CDS.1732 or (Lelliottia_amnigena_S32_bc32__testmultiplegenomes.RAST.CDS.1734 or Lelliottia_amnigena_S32_bc32__testmultiplegenomes.RAST.CDS.1733)
Subsystem: pyruvate fermentation to acetate and lactate I

1. arsenite:proton antiport
   H+ [extracellular_0] + Arsenite [cytosol_0] ⇌ H+ [cytosol_0] + Arsenite [extracellular_0]
   Genes: Lelliottia_amnigena_S32_bc32__testmultiplegenomes.RAST.CDS.462 or Lelliottia_amnigena_S32_bc32__testmultiplegenomes.RAST.CDS.461
Subsystem: arsenic detoxification (yeast)

1. rxn43581_c0, EC 1.17.7.3
   H2O + 1-Hydroxy-2-methyl-2-butenyl 4-diphosphate + Oxidized-flavodoxins ⇌ 2 H+ + 2-C-methyl-D-erythritol2-4-cyclodiphosphate + Reduced-flavodoxins  (cytosol_0)
   Genes: Lelliottia_amnigena_S32_bc32__testmultiplegenomes.RAST.CDS.4290
Subsystem: methylerythritol phosphate pathway I

1. ATP:methylphosphonate 5-triphosphoribosyltransferase, EC 2.7.8.37
   ATP + (methyl)phosphonate → Adenine + RPnTP  (cytosol_0)
   Genes: Lelliottia_amnigena_S32_bc32__testmultiplegenomes.RAST.CDS.2193 or Lelliottia_amnigena_S32_bc32__testmultiplegenomes.RAST.CDS.2194 or Lelliottia_amnigena_S32_bc32__testmultiplegenomes.RAST.CDS.2196 or Lelliottia_amnigena_S32_bc32__testmultiplegenomes.RAST.CDS.2192
2. RXN0-6733, EC 3.6.1.63
   H2O + RPnTP → PPi + 2 H+ + 1-O-(methylphosphinato)-5-O-phosphonato-alpha-D-ribofuranose  (cytosol_0)
   Genes: Lelliottia_amnigena_S32_bc32__testmultiplegenomes.RAST.CDS.2197
Subsystem: Phosphonate and phosphinate metabolism

1. octanoyl:GcvH transferase, EC 2.3.1.181
   Octanoyl-ACP + Gcv-H ⇌ H+ + ACP + N(6)-octanoyl-L-lysine residue  (cytosol_0)
   Genes: Lelliottia_amnigena_S32_bc32__testmultiplegenomes.RAST.CDS.1189
Subsystem: lipoate biosynthesis and incorporation III (Bacillus)

1. maltodextrin phosphorylase, EC 2.4.1.1
   Phosphate + Maltotetraose → Glucose-1-phosphate + Amylotriose  (cytosol_0)
   Genes: (Lelliottia_amnigena_S32_bc32__testmultiplegenomes.RAST.CDS.3090 or Lelliottia_amnigena_S32_bc32__testmultiplegenomes.RAST.CDS.3089) or (Lelliottia_amnigena_S32_bc32__testmultiplegenomes.RAST.CDS.3099 or Lelliottia_amnigena_S32_bc32__testmultiplegenomes.RAST.CDS.3101 or Lelliottia_amnigena_S32_bc32__testmultiplegenomes.RAST.CDS.3100)
Subsystem: glycogen degradation I

1. Fe2 plus NAD plus oxidoreductase, EC 1.16.1.7
   2 Fe2+ + NAD + H+ ⇌ 2 fe3 + NADH  (cytosol_0)
   Genes: unknown gene
Subsystem: iron reduction and absorption